# RNA processing > organelle machinery > RNA modification > C-to-U RNA editing > PPR-type RNA editing factor activities > RNA editing factor (COD1)

Organism: Davidia involucrata
Source: MapMan bin assignment (PLAZA 5.0)

Genes assigned to this bin (1):
- Dinv20152

Identifier: 16.11.3.3.4.63
Parent bin: RNA processing > organelle machinery > RNA modification > C-to-U RNA editing > PPR-type RNA editing factor activities
